Organism: Bradyrhizobium daqingense. Proteins placed by automatic annotation (unreviewed entries).

Sub-pathway: sulfite from sulfate
Step 1 of 3: sulfate adenylyltransferase (EC 2.7.7.4). Genes: cysD (IQ17_05675, A0A562KTR8)
  sulfate + ATP + H(+) = adenosine 5'-phosphosulfate + diphosphate [RHEA:18133]
Step 1 of 3: sulfate adenylyltransferase (EC 2.7.7.4); adenylyl-sulfate kinase (EC 2.7.1.25). Genes: cysN (IQ17_05674, A0A562KTY0), cysC (IQ17_02545, A0A562LHT0)
  sulfate + ATP + H(+) = adenosine 5'-phosphosulfate + diphosphate [RHEA:18133]
  adenosine 5'-phosphosulfate + ATP = 3'-phosphoadenylyl sulfate + ADP + H(+) [RHEA:24152]

Pathway: hydrogen sulfide biosynthesis (sulfur metabolism) in Bradyrhizobium daqingense.
